1,6-anhydro-N-acetylmuramate degradation in Phormidesmis priestleyi ULC007

Class: Amino-sugar metabolism. Proteins placed by automatic annotation (unreviewed entries).

Member: anhydro-N-acetylmuramic acid kinase (EC 2.7.1.170). Genes: anmK (C7B65_20325, A0A2T1D8W1)
  1,6-anhydro-N-acetyl-beta-muramate + ATP + H2O = N-acetyl-D-muramate 6-phosphate + ADP + H(+) [RHEA:24952]
